superpathway of pyrimidine nucleobases salvage

Organism: Phaseolus vulgaris
Source: CommonbeanCyc enzyme list, placed on PMN pathways by enzyme name (computationally predicted pathway/genome database)

Steps:
[pyrimidine nucleobases salvage I]
1. 5-phospho-α-D-ribose 1-diphosphate + uracil => diphosphate + UMP (EC 2.4.2.9; URACIL-PRIBOSYLTRANS-RXN)
   enzyme: uracil phosphoribosyltransferase, encoded by Phvul.001G114500, Phvul.010G015300, Phvul.004G066400, Phvul.003G210100, Phvul.008G281900, Phvul.006G059500
[UTP and CTP de novo biosynthesis]
2. ATP + UMP => ADP + UDP (EC 2.7.4.22, 2.7.4.14; RXN-12002)
   enzyme: UMP kinase, encoded by Phvul.011G004800, Phvul.007G105700, Phvul.002G270500, Phvul.007G224400, Phvul.010G040800
3. ATP + UDP => ADP + UTP (EC 2.7.4.6; UDPKIN-RXN)
   no enzyme is linked to this step in the database
4. ATP + UTP + L-glutamine + H2O => 2 H+ + ADP + phosphate + CTP + L-glutamate (EC 6.3.4.2; CTPSYN-RXN)
   enzyme: CTP synthetase, encoded by Phvul.003G274700, Phvul.005G044500, Phvul.007G216100, Phvul.011G180900

Genes (15): Phvul.001G114500, Phvul.010G015300, Phvul.004G066400, Phvul.003G210100, Phvul.008G281900, Phvul.006G059500, Phvul.011G004800, Phvul.007G105700, Phvul.002G270500, Phvul.007G224400, Phvul.010G040800, Phvul.003G274700, Phvul.005G044500, Phvul.007G216100, Phvul.011G180900

Identifier: PWY-7208
Pathway class: Pyrimidine Nucleotide Salvage
Sub-pathways: pyrimidine nucleobases salvage I; UTP and CTP de novo biosynthesis
Evidence in the reference record: computational

Summary (from the reference record of this pathway):
General Background The essential ribonucleoside triphosphates (UTP and CTP) can be synthesized either de novo (see superpathway of pyrimidine ribonucleotides de novo biosynthesis) or by utilizing free pyrimidine bases (uracil and cytosine) or their nucleosides (uridine and cytidine) by importing them from the environment. Both free bases and nucleosides can be imported into the cell by specialized transporters [PMID 8982282, 22616996, 22857534]. On the other hand, nucleotides (which are phosphorylated) can not be imported due to their negative charge, and thus can not be salvaged from the environment. Salvage is very important for many types of organisms and cells. Studies with the plant Arabidopsis thaliana showed that uracil salvage is necessary for early development [PMID 19563437] and that uridine salvage plays a crucial role in photoassimilate allocation and partioning [PMID 21828290]. The inability to salvage uracil caused a light-dependent dramatic pale-green to albino phenotype, dwarfism and the inability to produce viable progeny in loss-of-function mutants [PMID 19563437]. In mammals it is generally accepted that only the liver and kidney maintain de novo pyrimidine and purine synthesis, and supply other tissues and organs, including the brain, with pyrimidine nucleosides (mainly uridine) and purine nucleosides and bases for nucleotide synthesis [PMID 11782482, 15772079, 16769123]. Any of the pyrimidine bases and pyrimidine nucleosides can in theory serve as a total source of pyrimidine for ribonucleoside triphosphates biosynthesis (and subsequently for deoxyribonucleoside triphosphates synthesis). It is well documented that yeast prefer to salvage nucleobases, while animals prefer the salvage of nucleosides. About This Pathway The key enzyme in the salvage of the pyrimidine nucleobase uracil is (uracil phosphoribosyltransferase (EC 2.4.2.9) (UPRT), which transfers a phosphoribosyl group from 5-phospho-α-D-ribose 1-diphosphate (PRPP) to uracil, generating UMP in a single step. The enzyme is found in archaea, bacteria, lower eukaryotes and plants [PMID 16660311, 216696, 2189783, 8856065, 11773618, 14658380]. This pathway was shown to be the major route for uracil salvage in potato tubers [PMID 12244448]. Mammals lack the enzyme, and thereby are unable to perform the one-step salvage of uracil [PMID 15685165] and are limited to recycling pyrimidine nucleosides via uridine kinases (see pyrimidine ribonucleosides salvage I). Some archaea, bacteria and lower eukaryotes that possess the enzyme cytosine deaminase (EC 3.5.4.1) are also able to salvage exogenously supplied cytosine by converting it to uracil (see pyrimidine nucleobases salvage II). Once the nucleobases are converted to UMP, it can be phosphorylated to form the RNA building blocks UTP and CTP by the enzymes that participate in the de novo biosynthetic pathway, as described in the pathway UTP and CTP de novo biosynthesis.
